EMBL GEMs Mycobacterium vaccae 95051: Pentose and glucuronate interconversions
Organism: Mycobacterium vaccae 95051
3 reactions and 2 genes.
The model file names no subsystems; reactions are grouped by the subsystem or pathway that their identifiers have in BiGG, VMH, KEGG or MetaCyc, so a group may be only a fragment of its pathway.

1. Ribitol transport in via proton symporter (Rbtt2)
   H+ [extracellular space] + Ribitol [extracellular space] -> H+ [cytosol] + Ribitol [cytosol]

2. Ribitol dehydrogenase (RBTDG), EC 1.1.1.56
   Nicotinamide adenine dinucleotide + Ribitol <-> H+ + Nicotinamide adenine dinucleotide - reduced + D-Ribulose  (cytosol)
   Genes: WP_040542516.1

3. RBK Dr (RBK_Dr), EC 2.7.1.16, 2.7.1.47
   ATP + D-Ribulose -> ADP + H+ + D-Ribulose 5-phosphate  (cytosol)
   Genes: WP_060941601.1

Genes: WP_060941601.1, WP_040542516.1